Carbon fixation in photosynthetic organisms - Candidatus Methanospirare jalkutatii
KEGG pathway mjk00710
Organism: Candidatus Methanospirare jalkutatii (Prokaryotes > Archaea > Methanobacteriota > Methanospirare)
Derived from the reference map by orthology, which does not show that the pathway is active here.
Only part of this genome's gene assignments is listed here.
Class: Metabolism > Energy metabolism

[Reactions]
* 3-Phospho-D-glycerate => 3-Phospho-D-glyceroyl phosphate. ATP + 3-Phospho-D-glycerate <=> ADP + 3-Phospho-D-glyceroyl phosphate (R01512, EC 2.7.2.3). Catalysed by phosphoglycerate kinase: pgk (N2V74_02355), pgk (N2V74_03505).
* 3-Phospho-D-glyceroyl phosphate => D-Glyceraldehyde 3-phosphate. D-Glyceraldehyde 3-phosphate + Orthophosphate + NAD+ <=> 3-Phospho-D-glyceroyl phosphate + NADH + H+ (R01061, EC 1.2.1.12). Catalysed by glyceraldehyde 3-phosphate dehydrogenase (phosphorylating): gap (N2V74_06495).
* D-Ribose 5-phosphate <=> D-Ribulose 5-phosphate (R01056, EC 5.3.1.6). Catalysed by ribose 5-phosphate isomerase A: rpiA (N2V74_07910).
